A KEGG organism pathway
Organism: Saccharomonospora viridis (Prokaryotes > Bacteria > Actinomycetota > Saccharomonospora)
Projected from a reference pathway through KEGG orthologs, so not all of it need apply to this organism.

[Reaction sequence 1]
Step 1: L-Ornithine <=> L-Glutamate 5-semialdehyde. L-Ornithine + 2-Oxoglutarate <=> L-Glutamate 5-semialdehyde + L-Glutamate (R00667, EC 2.6.1.13). Catalysed by ornithine--oxo-acid transaminase: Svir_23960.
Step 2: L-Glutamate 5-semialdehyde <=> (S)-1-Pyrroline-5-carboxylate. L-Glutamate 5-semialdehyde <=> (S)-1-Pyrroline-5-carboxylate + H2O (R03314). Non-enzymatic.
Step 3: (S)-1-Pyrroline-5-carboxylate <=> L-Proline. L-Proline + NAD+ <=> (S)-1-Pyrroline-5-carboxylate + NADH + H+ (R01248, EC 1.5.1.2). Catalysed by pyrroline-5-carboxylate reductase: Svir_02750. Alternatively: L-Proline + NADP+ <=> (S)-1-Pyrroline-5-carboxylate + NADPH + H+ (R01251, EC 1.5.1.2). Catalysed by pyrroline-5-carboxylate reductase: Svir_02750.
Step 4: L-Proline => (S)-1-Pyrroline-5-carboxylate. L-Proline + Quinone <=> (S)-1-Pyrroline-5-carboxylate + Hydroquinone (R01253, EC 1.5.5.2). Catalysed by proline dehydrogenase: Svir_02730.

[Reaction sequence 2]
Step 1: L-Glutamate => L-Glutamyl 5-phosphate. ATP + L-Glutamate <=> ADP + L-Glutamyl 5-phosphate (R00239, EC 2.7.2.11). Catalysed by glutamate 5-kinase: Svir_12530.
Step 2: L-Glutamyl 5-phosphate => L-Glutamate 5-semialdehyde. L-Glutamate 5-semialdehyde + Orthophosphate + NADP+ <=> L-Glutamyl 5-phosphate + NADPH + H+ (R03313, EC 1.2.1.41). Catalysed by glutamate-5-semialdehyde dehydrogenase: Svir_28610.
Step 3: L-Glutamate 5-semialdehyde <=> (S)-1-Pyrroline-5-carboxylate. L-Glutamate 5-semialdehyde <=> (S)-1-Pyrroline-5-carboxylate + H2O (R03314). Non-enzymatic.
Step 4: (S)-1-Pyrroline-5-carboxylate <=> L-Proline. Reaction R01251 (Svir_02750), as in step 3 of reaction sequence 1.

[Reaction sequence 3]
Step 1: L-Arginine => L-Ornithine. L-Arginine + H2O <=> L-Ornithine + Urea (R00551, EC 3.5.3.1). Catalysed by arginase: Svir_09260. Alternatively: L-Arginine + 2 H2O <=> L-Ornithine + CO2 + 2 Ammonia (R13308, EC 3.5.3.27). Catalysed by arginine dihydrolase: Svir_03350.
Step 2: L-Ornithine => Putrescine. L-Ornithine <=> Putrescine + CO2 (R00670, EC 4.1.1.17). Catalysed by ornithine decarboxylase: Svir_24620.

[Reaction sequence 4 (genes listed for only part of it)]
Step 1: L-Arginine => Agmatine. Reaction R00566. No gene is listed for this step.
Step 2: Agmatine => Putrescine. Reaction R01157. No gene is listed for this step.
Step 3: New starting compound: S-Adenosyl-L-methionine => S-Adenosylmethioninamine. S-Adenosyl-L-methionine + H+ <=> S-Adenosylmethioninamine + CO2 (R00178, EC 4.1.1.50). Catalysed by S-adenosylmethionine decarboxylase: Svir_24630.
Step 4: S-Adenosylmethioninamine + Putrescine => Spermidine. S-Adenosylmethioninamine + Putrescine <=> 5'-Methylthioadenosine + Spermidine (R01920, EC 2.5.1.16). Catalysed by spermidine synthase: Svir_24640, Svir_02190.

[Further reactions]
* N4-Acetylaminobutanal => 4-Acetamidobutanoate. N4-Acetylaminobutanal + NAD+ + H2O <=> 4-Acetamidobutanoate + NADH + H+ (R05050, EC 1.2.1.3). Catalysed by aldehyde dehydrogenase (NAD+): Svir_05500, Svir_17840.
* L-Glutamate 5-semialdehyde => L-Glutamate. L-Glutamate 5-semialdehyde + NADP+ + H2O <=> L-Glutamate + NADPH + H+ (R13148, EC 1.2.1.88). Catalysed by 1-pyrroline-5-carboxylate dehydrogenase: Svir_30800.
* 4-Guanidinobutanamide => 4-Guanidinobutanoate. 4-Guanidinobutanamide + H2O <=> 4-Guanidinobutanoate + Ammonia (R03180, EC 3.5.1.4). Catalysed by amidase: Svir_20980, Svir_03450.
* 4-Aminobutyraldehyde => 4-Aminobutanoate. 4-Aminobutyraldehyde + NADP+ + H2O <=> 4-Aminobutanoate + NADPH + H+ (R01986, EC 1.2.1.3). Catalysed by aldehyde dehydrogenase (NAD+): Svir_05500, Svir_17840.
* 4-Aminobutyraldehyde => 4-Aminobutanoate. 4-Aminobutyraldehyde + NAD+ + H2O <=> 4-Aminobutanoate + NADH + H+ (R02549, EC 1.2.1.3). Catalysed by aldehyde dehydrogenase (NAD+): Svir_05500, Svir_17840.
* N-Methylhydantoin <=> N-Carbamoylsarcosine. ATP + N-Methylhydantoin + 2 H2O <=> ADP + Orthophosphate + N-Carbamoylsarcosine (R03187, EC 3.5.2.14). Catalysed by N-methylhydantoinase A: Svir_20940; N-methylhydantoinase B: Svir_20950.
* L-Glutamate 5-semialdehyde => L-Glutamate. L-Glutamate 5-semialdehyde + NAD+ + H2O <=> L-Glutamate + NADH + H+ (R00245, EC 1.2.1.88). Catalysed by 1-pyrroline-5-carboxylate dehydrogenase: Svir_30800.
* (S)-1-Pyrroline-5-carboxylate => L-Glutamate. (S)-1-Pyrroline-5-carboxylate + NAD+ + 2 H2O <=> L-Glutamate + NADH + H+ (R00707, EC 1.2.1.88). Catalysed by 1-pyrroline-5-carboxylate dehydrogenase: Svir_30800.
* L-1-Pyrroline-3-hydroxy-5-carboxylate => Hydroxyproline. Hydroxyproline + NAD+ <=> L-1-Pyrroline-3-hydroxy-5-carboxylate + NADH + H+ (R03291, EC 1.5.1.2). Catalysed by pyrroline-5-carboxylate reductase: Svir_02750.
* L-1-Pyrroline-3-hydroxy-5-carboxylate => Hydroxyproline. Hydroxyproline + NADP+ <=> L-1-Pyrroline-3-hydroxy-5-carboxylate + NADPH + H+ (R03293, EC 1.5.1.2). Catalysed by pyrroline-5-carboxylate reductase: Svir_02750.
* L-4-Hydroxyglutamate semialdehyde => L-erythro-4-Hydroxyglutamate. L-erythro-4-Hydroxyglutamate + NADH + H+ <=> L-4-Hydroxyglutamate semialdehyde + NAD+ + H2O (R05051, EC 1.2.1.88). Catalysed by 1-pyrroline-5-carboxylate dehydrogenase: Svir_30800.
* L-erythro-4-Hydroxyglutamate => (4R)-4-Hydroxy-2-oxoglutarate. L-erythro-4-Hydroxyglutamate + 2-Oxoglutarate <=> (4R)-4-Hydroxy-2-oxoglutarate + L-Glutamate (R05052, EC 2.6.1.1). Catalysed by aspartate aminotransferase: Svir_23570, Svir_03600.
* L-1-Pyrroline-3-hydroxy-5-carboxylate => L-erythro-4-Hydroxyglutamate. L-1-Pyrroline-3-hydroxy-5-carboxylate + NAD+ + 2 H2O <=> L-erythro-4-Hydroxyglutamate + NADH + H+ (R04444, EC 1.2.1.88). Catalysed by 1-pyrroline-5-carboxylate dehydrogenase: Svir_30800.
* L-1-Pyrroline-3-hydroxy-5-carboxylate => L-erythro-4-Hydroxyglutamate. L-1-Pyrroline-3-hydroxy-5-carboxylate + NADP+ + 2 H2O <=> L-erythro-4-Hydroxyglutamate + NADPH + H+ (R04445, EC 1.2.1.88). Catalysed by 1-pyrroline-5-carboxylate dehydrogenase: Svir_30800.
* Peptide => L-Proline. Peptide + H2O <=> L-Proline + Peptide (R00135, EC 3.4.11.5). Catalysed by proline iminopeptidase: Svir_07350.

The pathway described above: Arginine and proline metabolism - Saccharomonospora viridis
KEGG pathway svi00330
Class: Metabolism > Amino acid metabolism

[Modules complete in this genome]
* Polyamine biosynthesis, arginine => ornithine => putrescine (M00134)
* Proline biosynthesis, glutamate => proline (M00015)
* Proline degradation, proline => glutamate (M00970)
* Proline metabolism (M00972)
